One subsystem of AGORA2 Acinetobacter pittii AP 882, a genome-scale metabolic model of Acinetobacter pittii AP 882, version 2.01: 18 reactions and 6 genes.

- L-alanyl-L-aspartate + H2O <=> L-alanine + L-aspartate in the cytosol. Hydrolysis of L-alanyl-L-aspartate (EC 3.4.11.23), encoded by (Acinetobacter_pittii_AP_882__.RAST.CDS.3102 or Acinetobacter_pittii_AP_882__.RAST.CDS.3530) or Acinetobacter_pittii_AP_882__.RAST.CDS.1258 or (Acinetobacter_pittii_AP_882__.RAST.CDS.3275 or Acinetobacter_pittii_AP_882__.RAST.CDS.3559) or Acinetobacter_pittii_AP_882__.RAST.CDS.3474.
- L-alanyl-L-glutamine + H2O <=> L-alanine + L-glutamine in the cytosol. Hydrolysis of L-alanyl-L-glutamine (EC 3.4.11.23), encoded by (Acinetobacter_pittii_AP_882__.RAST.CDS.3530 or Acinetobacter_pittii_AP_882__.RAST.CDS.3102) or Acinetobacter_pittii_AP_882__.RAST.CDS.1258 or (Acinetobacter_pittii_AP_882__.RAST.CDS.3275 or Acinetobacter_pittii_AP_882__.RAST.CDS.3559) or Acinetobacter_pittii_AP_882__.RAST.CDS.3474.
- L-alanyl-L-glutamate + H2O <=> L-alanine + L-glutamate in the cytosol. Hydrolysis of L-alanyl-L-glutamate (EC 3.4.11.23), encoded by (Acinetobacter_pittii_AP_882__.RAST.CDS.3530 or Acinetobacter_pittii_AP_882__.RAST.CDS.3102) or Acinetobacter_pittii_AP_882__.RAST.CDS.1258 or (Acinetobacter_pittii_AP_882__.RAST.CDS.3559 or Acinetobacter_pittii_AP_882__.RAST.CDS.3275) or Acinetobacter_pittii_AP_882__.RAST.CDS.3474.
- L-alanylglycine + H2O <=> L-alanine + Glycine in the cytosol. Hydrolysis of L-alanylglycine (EC 3.4.11.23), encoded by (Acinetobacter_pittii_AP_882__.RAST.CDS.3102 or Acinetobacter_pittii_AP_882__.RAST.CDS.3530) or Acinetobacter_pittii_AP_882__.RAST.CDS.1258 or (Acinetobacter_pittii_AP_882__.RAST.CDS.3559 or Acinetobacter_pittii_AP_882__.RAST.CDS.3275) or Acinetobacter_pittii_AP_882__.RAST.CDS.3474.
- L-alanyl-L-histidine + H2O <=> L-alanine + L-histidine in the cytosol. Hydrolysis of L-alanyl-L-histidine (EC 3.4.11.23), encoded by (Acinetobacter_pittii_AP_882__.RAST.CDS.3530 or Acinetobacter_pittii_AP_882__.RAST.CDS.3102) or Acinetobacter_pittii_AP_882__.RAST.CDS.1258 or (Acinetobacter_pittii_AP_882__.RAST.CDS.3275 or Acinetobacter_pittii_AP_882__.RAST.CDS.3559) or Acinetobacter_pittii_AP_882__.RAST.CDS.3474.
- L-alanyl-L-leucine + H2O <=> L-alanine + L-leucine in the cytosol. Hydrolysis of L-alanyl-L-leucine (EC 3.4.11.23), encoded by (Acinetobacter_pittii_AP_882__.RAST.CDS.3102 or Acinetobacter_pittii_AP_882__.RAST.CDS.3530) or Acinetobacter_pittii_AP_882__.RAST.CDS.1258 or (Acinetobacter_pittii_AP_882__.RAST.CDS.3559 or Acinetobacter_pittii_AP_882__.RAST.CDS.3275) or Acinetobacter_pittii_AP_882__.RAST.CDS.3474.
- L-alanyl-L-threonine + H2O <=> L-alanine + L-threonine in the cytosol. Hydrolysis of L-alanyl-L-threonine (EC 3.4.11.23), encoded by (Acinetobacter_pittii_AP_882__.RAST.CDS.3102 or Acinetobacter_pittii_AP_882__.RAST.CDS.3530) or Acinetobacter_pittii_AP_882__.RAST.CDS.1258 or (Acinetobacter_pittii_AP_882__.RAST.CDS.3275 or Acinetobacter_pittii_AP_882__.RAST.CDS.3559) or Acinetobacter_pittii_AP_882__.RAST.CDS.3474.
- H2O + L-methionyl-L-alanine <=> L-alanine + L-methionine in the cytosol. Hydrolysis of L-methionyl-L-alanine (EC 3.4.11.23), encoded by (Acinetobacter_pittii_AP_882__.RAST.CDS.3530 or Acinetobacter_pittii_AP_882__.RAST.CDS.3102) or Acinetobacter_pittii_AP_882__.RAST.CDS.1258 or (Acinetobacter_pittii_AP_882__.RAST.CDS.3275 or Acinetobacter_pittii_AP_882__.RAST.CDS.3559) or Acinetobacter_pittii_AP_882__.RAST.CDS.3474.
- Glycyl-L-methionine + H2O <=> Glycine + L-methionine in the cytosol. Hydrolysis of Glycyl-L-methionine (EC 3.4.11.23), encoded by (Acinetobacter_pittii_AP_882__.RAST.CDS.3530 or Acinetobacter_pittii_AP_882__.RAST.CDS.3102) or Acinetobacter_pittii_AP_882__.RAST.CDS.1258 or (Acinetobacter_pittii_AP_882__.RAST.CDS.3275 or Acinetobacter_pittii_AP_882__.RAST.CDS.3559) or Acinetobacter_pittii_AP_882__.RAST.CDS.3474.
- Glycyl-L-asparagine + H2O <=> L-asparagine + Glycine in the cytosol. Hydrolysis of Glycyl-L-asparagine (EC 3.4.11.23), encoded by (Acinetobacter_pittii_AP_882__.RAST.CDS.3102 or Acinetobacter_pittii_AP_882__.RAST.CDS.3530) or Acinetobacter_pittii_AP_882__.RAST.CDS.1258 or (Acinetobacter_pittii_AP_882__.RAST.CDS.3275 or Acinetobacter_pittii_AP_882__.RAST.CDS.3559) or Acinetobacter_pittii_AP_882__.RAST.CDS.3474.
- Glycyl-L-aspartate + H2O <=> L-aspartate + Glycine in the cytosol. Hydrolysis of Glycyl-L-aspartate (EC 3.4.11.23), encoded by (Acinetobacter_pittii_AP_882__.RAST.CDS.3102 or Acinetobacter_pittii_AP_882__.RAST.CDS.3530) or Acinetobacter_pittii_AP_882__.RAST.CDS.1258 or (Acinetobacter_pittii_AP_882__.RAST.CDS.3275 or Acinetobacter_pittii_AP_882__.RAST.CDS.3559) or Acinetobacter_pittii_AP_882__.RAST.CDS.3474.
- Glycyl-L-glutamine + H2O <=> L-glutamine + Glycine in the cytosol. Hydrolysis of Glycyl-L-glutamine (EC 3.4.11.23), encoded by (Acinetobacter_pittii_AP_882__.RAST.CDS.3102 or Acinetobacter_pittii_AP_882__.RAST.CDS.3530) or Acinetobacter_pittii_AP_882__.RAST.CDS.1258 or (Acinetobacter_pittii_AP_882__.RAST.CDS.3275 or Acinetobacter_pittii_AP_882__.RAST.CDS.3559) or Acinetobacter_pittii_AP_882__.RAST.CDS.3474.
- Glycyl-L-glutamate + H2O <=> L-glutamate + Glycine in the cytosol. Hydrolysis of Glycyl-L-glutamate (EC 3.4.11.23), encoded by (Acinetobacter_pittii_AP_882__.RAST.CDS.3102 or Acinetobacter_pittii_AP_882__.RAST.CDS.3530) or Acinetobacter_pittii_AP_882__.RAST.CDS.1258 or (Acinetobacter_pittii_AP_882__.RAST.CDS.3275 or Acinetobacter_pittii_AP_882__.RAST.CDS.3559) or Acinetobacter_pittii_AP_882__.RAST.CDS.3474.
- Glycylleucine + H2O <=> Glycine + L-leucine in the cytosol. Hydrolysis of Glycylleucine (EC 3.4.11.2), encoded by (Acinetobacter_pittii_AP_882__.RAST.CDS.3530 or Acinetobacter_pittii_AP_882__.RAST.CDS.3102) or Acinetobacter_pittii_AP_882__.RAST.CDS.1258 or (Acinetobacter_pittii_AP_882__.RAST.CDS.3559 or Acinetobacter_pittii_AP_882__.RAST.CDS.3275) or Acinetobacter_pittii_AP_882__.RAST.CDS.3474.
- Glycylphenylalanine + H2O <=> Glycine + L-phenylalanine in the cytosol. Hydrolysis of Glycylphenylalanine (EC 3.4.11.2), encoded by (Acinetobacter_pittii_AP_882__.RAST.CDS.3102 or Acinetobacter_pittii_AP_882__.RAST.CDS.3530) or Acinetobacter_pittii_AP_882__.RAST.CDS.1258 or (Acinetobacter_pittii_AP_882__.RAST.CDS.3559 or Acinetobacter_pittii_AP_882__.RAST.CDS.3275) or Acinetobacter_pittii_AP_882__.RAST.CDS.3474.
- Glycylproline + H2O <=> Glycine + L-proline in the cytosol. Hydrolysis of Prolylglycine (EC 3.4.13.18), encoded by (Acinetobacter_pittii_AP_882__.RAST.CDS.3102 or Acinetobacter_pittii_AP_882__.RAST.CDS.3530) or Acinetobacter_pittii_AP_882__.RAST.CDS.1258 or (Acinetobacter_pittii_AP_882__.RAST.CDS.3275 or Acinetobacter_pittii_AP_882__.RAST.CDS.3559) or Acinetobacter_pittii_AP_882__.RAST.CDS.3474.
- Glycyl-L-tyrosine + H2O <=> Glycine + L-tyrosine in the cytosol. Hydrolysis of Glycyl-L-tyrosine (EC 3.4.11.23), encoded by (Acinetobacter_pittii_AP_882__.RAST.CDS.3530 or Acinetobacter_pittii_AP_882__.RAST.CDS.3102) or Acinetobacter_pittii_AP_882__.RAST.CDS.1258 or (Acinetobacter_pittii_AP_882__.RAST.CDS.3559 or Acinetobacter_pittii_AP_882__.RAST.CDS.3275) or Acinetobacter_pittii_AP_882__.RAST.CDS.3474.
- Gly-Cys + H2O => L-cysteine + Glycine in the cytosol. Gly-Cys aminopeptidase, encoded by (Acinetobacter_pittii_AP_882__.RAST.CDS.3102 or Acinetobacter_pittii_AP_882__.RAST.CDS.3530) or Acinetobacter_pittii_AP_882__.RAST.CDS.1258 or (Acinetobacter_pittii_AP_882__.RAST.CDS.3275 or Acinetobacter_pittii_AP_882__.RAST.CDS.3559) or Acinetobacter_pittii_AP_882__.RAST.CDS.3474.

Subsystem: Peptide metabolism